Organism: Hordeum vulgare subsp. vulgare
Source: BarleyCyc enzyme list, placed on PMN pathways by enzyme name (computationally predicted pathway/genome database)

Reactions in order:
1. L-glutamate + H+ => 4-aminobutanoate + CO2 (EC 4.1.1.15)
   enzyme: glutamate decarboxylase A, encoded by HORVU.MOREX.r3.4HG0393690, HORVU.MOREX.r3.3HG0326050, HORVU.MOREX.r3.2HG0171720, HORVU.MOREX.r3.2HG0171750, HORVU.MOREX.r3.4HG0338100, HORVU.MOREX.r3.3HG0221300
2. 4-aminobutanoate + 2-oxoglutarate => succinate semialdehyde + L-glutamate (EC 2.6.1.19)
   enzyme: 4-aminobutyrate aminotransferase, encoded by HORVU.MOREX.r3.7HG0711940, HORVU.MOREX.r3.2HG0190680
3. H+ + NADPH + succinate semialdehyde => NADP+ + 4-hydroxybutanoate (EC 1.1.1)
   enzyme: succinate semialdehyde reductase (NADPH), encoded by HORVU.MOREX.r3.6HG0569040, HORVU.MOREX.r3.7HG0706310
4. 4-aminobutanoate + pyruvate => succinate semialdehyde + L-alanine (EC 2.6.1.96)
   enzyme: gamma aminobutyrate transaminase, encoded by HORVU.MOREX.r3.7HG0711940, HORVU.MOREX.r3.2HG0190680
   follows step 1
5. succinate semialdehyde + H2O + NAD+ => succinate + NADH + 2 H+ (EC 1.2.1.24)
   enzyme: succinate semialdehyde dehydrogenase (NAD+), encoded by HORVU.MOREX.r3.6HG0570900
   follows step 2

Genes (11): HORVU.MOREX.r3.4HG0393690, HORVU.MOREX.r3.3HG0326050, HORVU.MOREX.r3.2HG0171720, HORVU.MOREX.r3.2HG0171750, HORVU.MOREX.r3.4HG0338100, HORVU.MOREX.r3.3HG0221300, HORVU.MOREX.r3.7HG0711940, HORVU.MOREX.r3.2HG0190680, HORVU.MOREX.r3.6HG0569040, HORVU.MOREX.r3.7HG0706310, HORVU.MOREX.r3.6HG0570900

This is the pathway L-glutamate degradation IV

Identifier: PWY-4321
Synonyms: GABA shunt; 4-aminobutyrate shunt; γ-aminobutyrate shunt
Pathway class: L-glutamate Degradation
Evidence in the reference record: computational

Summary (from the reference record of this pathway):
4-aminobutanoate (GABA) is the major inhibitory neurotransmitter in the mammalian brain. Recent findings suggest that GABA has a role as a signal molecule in plants as well [PMID 15003233]. In both animals and plants GABA is produced by the cytosolic enzyme glutamate decarboxylase. GABA is degraded to succinate by the enzymes γ-aminobutyrate transaminase and NAD-dependent succinate semialdehyde dehydrogenase. The transamination of (GABA) with 2-oxoglutarate to form succinate semialdehyde was first discovered in mammalian brain [PMID 13044808]. The action of these three enzymes combined defines a short pathway known as the GABA shunt, since it channels glutamate into the the TCA cycle I (prokaryotic) bypassing two steps of that cycle. This eukaryotic pathway starts at the cytosol, where GABA is formed from glutamate. GABA then enters the mytochondrion, where the other two enzymes operate [PMID 15003233]. An alternative route of converting succinic semialdehyde is via the cytosolic enzyme γ-hydroxybutyrate dehydrogenase. The role of the alternative product 4-hydroxybutyrate in plants is unclear. While mammals only have 2-oxoglutarate-dependent GABA-transaminase (see GABA shunt), both 2-oxoglutarate-dependent and pyruvate-dependent GABA-transaminase activities have been detected in crude plant extracts. The physiological roles and significance of this pathway include: 1) Assimilates carbons from glutamate to succinate which then enters the TCA cycle and thus functions as part of the mechanism plants use to maintain the carbon-nitrogen balance; 2) Protects plants from oxidative stress by providing the mitochondrial respiratory chain with NADH and succinate, generated in the succinic semialdehyde dehydrogenase reaction; 3) Glutamate decarboxylase (GAD) is activated by acidic pH, and that the reaction catalyzed by GAD removes protons suggesting the pathway may also regulate the cytosolic pH balance; 4) The intermediate metabolite γ-aminobutyrate (GABA) is speculated to function as a nitrogen storage form, a deterrent of plant pathogen, an osmo-regulator, and a plant signal molecule involved in pollen tube growth. For a comprehensive review see [PMID 15003233].
